Organism: Chenopodium quinoa
Source: MapMan bin assignment (PLAZA 5.0)

Genes assigned to this bin (2):
- LOC110684141 (E3 UFM1-protein ligase 1 homolog)
- LOC110688495 (E3 UFM1-protein ligase 1 homolog)

MapMan bin: Protein homeostasis > ubiquitin-proteasome system > ubiquitin-fold protein conjugation > UFM conjugation > UFM-ligase E3 protein
Identifier: 19.2.2.6.4
Parent bin: Protein homeostasis > ubiquitin-proteasome system > ubiquitin-fold protein conjugation > UFM conjugation
